EMBL GEMs Nitratireductor basaltis UMTGB225: NAD Metabolism
Organism: Nitratireductor basaltis UMTGB225
3 reactions and 2 genes.
The model file names no subsystems; reactions are grouped by the subsystem or pathway that their identifiers have in BiGG, VMH, KEGG or MetaCyc, so a group may be only a fragment of its pathway.

- ATP + Deamino-NAD+ + L-Glutamine + H2O → AMP + L-Glutamate + H+ + NAD+ + Diphosphate in the cytosol. Nicotinate-mononucleotide adenylyltransferase (EC 6.3.5.1), encoded by WP_036480646.1.
- H2O + NMN → Phosphate + N Ribosylnicotinamide C11H15N2O5 in the cytosol. Nicotinamide ribonucleotide phosphohydrolase (EC 3.1.3.5), no gene assigned.
- Phosphate + N Ribosylnicotinamide C11H15N2O5 ⇌ H+ + Nicotinamide + Alpha-D-Ribose 1-phosphate in the cytosol. Purine nucleoside phosphorylase (EC 2.4.2.1), encoded by WP_036484913.1.